Biosynthesis of vancomycin group antibiotics - Streptomyces phytohabitans
KEGG pathway spih01055
Organism: Streptomyces phytohabitans (Prokaryotes > Bacteria > Actinomycetota > Streptomyces)
Projected from a reference pathway through KEGG orthologs, so not all of it need apply to this organism.
Only part of this genome's gene assignments is listed here.
Class: Metabolism > Metabolism of terpenoids and polyketides

Reactions
* dTDP-glucose => dTDP-4-oxo-6-deoxy-D-glucose. dTDP-glucose <=> dTDP-4-oxo-6-deoxy-D-glucose + H2O (R06513, EC 4.2.1.46). Catalysed by dTDP-glucose 4,6-dehydratase: rfbB (ABXR15_08670).

Other genes on the map
* ABXR15_04880: nonribosomal peptide synthetase CepC [K16430]
